Organism: Amborella trichopoda
Source: MapMan bin assignment (PLAZA 5.0)

Component (2):
ATR0686G187, ATR0686G213

Component prohibitin (1):
ATR1125G056

MapMan bin: Protein homeostasis > proteolysis > metallopeptidase activities > FtsH endopeptidase activities > FtsH mitochondrial protease complexes > FtsH3/10 matrix-AAA protease heterodimers
Identifier: 19.4.5.8.1.2
Parent bin: Protein homeostasis > proteolysis > metallopeptidase activities > FtsH endopeptidase activities > FtsH mitochondrial protease complexes
Child terms with annotated genes: Protein homeostasis > proteolysis > metallopeptidase activities > FtsH endopeptidase activities > FtsH mitochondrial protease complexes > FtsH3/10 matrix-AAA protease heterodimers > component Fts3/10 (2); Protein homeostasis > proteolysis > metallopeptidase activities > FtsH endopeptidase activities > FtsH mitochondrial protease complexes > FtsH3/10 matrix-AAA protease heterodimers > component prohibitin (1)
